Vegetative structure development

Organism: Marchantia polymorpha
Source: Plant Reactome R-MPO-9031670; GO: developmental vegetative growth (GO:0080186)

Inferred computationally, by protein orthology, from the curated rice pathway; names of forms and residue numbers follow that pathway's proteins.

Parent pathway: Growth and developmental processes
Contains the pathways:
- Root structure development

Participating genes (sub-pathways included) (20): Mp1g00830, Mp1g12750, Mp1g24460, Mp1g24780, Mp1g28890, Mp1g29210, Mp1g29330, Mp2g00460, Mp2g07920, Mp3g18090, Mp3g19570, Mp4g00040, Mp4g11110, Mp5g04120, Mp5g15150, Mp6g02750, Mp6g05370, Mp7g01050, Mp7g17250, Mp8g11830